Polyamine metabolism > spermidine biosynthesis > spermine synthase
Davidia involucrata, MapMan bin assignment (PLAZA 5.0)

Identifier: 8.2.3
Parent bin: Polyamine metabolism > spermidine biosynthesis

Genes assigned to this bin (1):
- Dinv35319
